Pathway: galactosemia pathway
Species: Pan paniscus
Database: Rat Genome Database Pathway Ontology annotations
Description: A galactosemia resulting from defects in the galactose-1-phosphate uridylyltransferase enzyme GALT.
Identifier: PW:0002092
Synonyms: classic galactosemia pathway; galactose-1-phosphate uridylyl transferase deficiency pathway; GALT deficiency pathway
Parent terms: is a galactosemias pathway
Evidence codes: ISO sequence orthology

Genes annotated directly: ISO from SMPDB (14):
GALT, UGP2, LCT, GAA, GALK1, GCK, GALE, AKR1B1, B4GALT1, GLA, PGM1, HK1, GLB1, G6PC1
